Organism: Kocuria marina subsp. indica. Proteins placed by automatic annotation (unreviewed entries).

Sub-pathway: 7,8-diaminononanoate from 8-amino-7-oxononanoate (SAM route)
Step 1 of 1: adenosylmethionine--8-amino-7-oxononanoate transaminase (EC 2.6.1.62). Genes: bioA (SAMN06296028_11636, A0A1X7DWQ0)
  (8S)-8-amino-7-oxononanoate + S-adenosyl-L-methionine = S-adenosyl-4-methylsulfanyl-2-oxobutanoate + (7R,8S)-7,8-diammoniononanoate [RHEA:16861]

Sub-pathway: biotin from 7,8-diaminononanoate
Step 1 of 2: dethiobiotin synthase (EC 6.3.3.3). Genes: bioD (SAMN06296028_11634, A0A1X7DW27)
  (7R,8S)-7,8-diammoniononanoate + CO2 + ATP = (4R,5S)-dethiobiotin + ADP + phosphate + 3 H(+) [RHEA:15805]
Step 2 of 2: biotin synthase (EC 2.8.1.6). Genes: bioB (SAMN06296028_11637, A0A1X7DW13)
  (4R,5S)-dethiobiotin + (sulfur carrier)-SH + 2 reduced [2Fe-2S]-[ferredoxin] + 2 S-adenosyl-L-methionine = (sulfur carrier)-H + biotin + 2 5'-deoxyadenosine + 2 L-methionine + 2 oxidized [2Fe-2S]-[ferredoxin] [RHEA:22060]

Pathway: biotin biosynthesis (cofactor biosynthesis) in Kocuria marina subsp. indica.
